Fatty acid biosynthesis in unclassified Collinsella (metagenomic species pangenome msp_1436)
Subsystem of Gut microbiome atlas model msp_1436, a genome-scale metabolic model of unclassified Collinsella (metagenomic species pangenome msp_1436). It holds 10 reactions.
The model file names no subsystems; reactions are grouped by the subsystem or pathway that their identifiers have in BiGG, VMH, KEGG or MetaCyc, so a group may be only a fragment of its pathway.

reaction | equation | compartment | EC | gene rule | PMID
rxn00533: Acetyl-CoA:carbon-dioxide ligase (ADP-forming) | ATP + Acetyl-CoA + H2CO3 <=> ADP + Phosphate + H+ + Malonyl-CoA | cytosol | 6.4.1.2 | - | -
rxn00947: Palmitate:CoA ligase (AMP-forming) | ATP + CoA + H+ + Palmitate => PPi + AMP + Palmitoyl-CoA | cytosol | 6.2.1.3 | - | -
rxn05336: (3R)-3-Hydroxypalmitoyl-[acyl-carrier-protein]:NADP+ oxidoreductase | NADPH + H+ + 3-oxohexadecanoyl-acp => NADP + R-3-hydroxypalmitoyl-acyl-carrierprotein- | cytosol | 1.1.1.100, 2.3.1.85, 2.3.1.86 | - | -
rxn05337: (3R)-3-Hydroxyhexanoyl-[acyl-carrier-protein]:NADP+ oxidoreductase | NADPH + H+ + 3-Oxohexanoyl-[acp] => NADP + D-3-Hydroxyhexanoyl-[acp] | cytosol | 1.1.1.100, 2.3.1.85, 2.3.1.86 | - | -
rxn05338: (3R)-3-Hydroxydecanoyl-[acyl-carrier-protein]:NADP+ oxidoreductase | NADPH + H+ + 3-oxodecanoyl-acp => NADP + (R)-3-Hydroxydecanoyl-[acyl-carrier protein] | cytosol | 1.1.1.100, 2.3.1.85, 2.3.1.86 | - | -
rxn05339: (3R)-3-Hydroxybutanoyl-[acyl-carrier protein]:NADP+ oxidoreductase | NADP + (R)-3-Hydroxybutanoyl-[acyl-carrier protein] <=> NADPH + H+ + Acetoacetyl-ACP | cytosol | 1.1.1.100, 2.3.1.85, 2.3.1.86 | - | -
rxn05340: (3R)-3-Hydroxydodecanoyl-[acyl-carrier-protein]:NADP+ oxidoreductase | NADPH + H+ + 3-oxododecanoyl-acp => NADP + D-3-Hydroxydodecanoyl-[acp] | cytosol | 1.1.1.100, 2.3.1.85, 2.3.1.86 | - | -
rxn05341: (3R)-3-Hydroxyoctanoyl-[acyl-carrier-protein]:NADP+ oxidoreductase | NADPH + H+ + 3-oxooctanoyl-acp => NADP + (R)-3-Hydroxyoctanoyl-[acyl-carrier protein] | cytosol | 1.1.1.100, 2.3.1.85, 2.3.1.86 | - | -
rxn05342: (3R)-3-Hydroxytetradecanoyl-[acyl-carrier-protein]:NADP+ | NADPH + H+ + 3-oxotetradecanoyl-acp => NADP + HMA | cytosol | 1.1.1.100, 2.3.1.85, 2.3.1.86 | - | -
rxn07577: 3oxoacyl-acp reductase (c18:0) | NADPH + H+ + 3-Oxostearoyl-[acp] => NADP + 3-Hydroxystearoyl-[acp] | cytosol | 1.1.1.100 | - | -